# SNARE interactions in vesicular transport - Typha angustifolia (narrow-leaf cattail)
KEGG pathway tang04130
Organism: Typha angustifolia (narrow-leaf cattail) (Eukaryotes > Plants > Monocots > Cattail family)
The steps and any description are KEGG's general ones. This genome's genes are matched to them by orthology.
Only part of this genome's gene assignments is listed here.
Class: Genetic Information Processing > Folding, sorting and degradation

Interactions and regulation (reference wiring, genes placed by orthology)
  140760406 [SFT1] activates 140776614 [STX5].
  140771425 [BET1] activates the complex of 140761878 [GOSR2] + 140776614 [STX5].

Genes
  140771112: syntaxin 16 [K08489]
  140776614: syntaxin-31 isoform X1 [K08490]
  140765329: syntaxin 18 [K08492]
  140761878: Golgi SNAP receptor complex member 2 [K08496]
  140765981: protein transport protein SEC20 [K08497]
  140758409: syntaxin of plants SYP6 [K08500]
  140771425: bet1-like SNARE 1-1 [K08504]
  140760406: protein transport protein SFT1 [K08505]
  140766172: syntaxin of plants SYP7 [K08506]
  140768454: unconventional SNARE in the endoplasmic reticulum protein 1 [K08507]
  140761856: vesicle-associated membrane protein 721-like [K08515]
  140778399: vesicle-associated membrane protein 711-like isoform X1 [K08515]
